# Phenylalanine metabolism - Niallia taxi
KEGG pathway ntx00360
Organism: Niallia taxi (Prokaryotes > Bacteria > Bacilli > Niallia)
Projected from a reference pathway through KEGG orthologs, so not all of it need apply to this organism.
Class: Metabolism > Amino acid metabolism

Reactions
* 4-Hydroxy-2-oxopentanoate => Acetaldehyde. Acetaldehyde + Pyruvate <=> 4-Hydroxy-2-oxopentanoate (R00750, EC 4.1.3.39). Catalysed by 4-hydroxy 2-oxovalerate aldolase: NQZ71_23710.
* (3S)-3-Hydroxyadipyl-CoA => 3-Oxoadipyl-CoA. (3S)-3-Hydroxyadipyl-CoA + NAD+ <=> 3-Oxoadipyl-CoA + NADH + H+ (R06941, EC 1.1.1.157, 1.1.1.35). Catalysed by 3-hydroxyacyl-CoA dehydrogenase: NQZ71_22440.
* Phenylpyruvate <=> L-Phenylalanine. L-Phenylalanine + 2-Oxoglutarate <=> Phenylpyruvate + L-Glutamate (R00694, EC 2.6.1.1, 2.6.1.9). Catalysed by aspartate aminotransferase: NQZ71_09400; histidinol-phosphate aminotransferase: hisC (NQZ71_09285).
* D-Phenylalanine <=> Phenylpyruvate. D-Phenylalanine + 2-Oxoglutarate <=> Phenylpyruvate + D-Glutamate (R01582, EC 2.6.1.21). Catalysed by D-alanine transaminase: dat (NQZ71_06680).
* 2-Phenylacetamide => Phenylacetic acid. 2-Phenylacetamide + H2O <=> Phenylacetic acid + Ammonia (R02540, EC 3.5.1.4). Catalysed by amidase: NQZ71_06625.
* Phenethylamine <=> Phenylacetaldehyde. Phenethylamine + Oxygen + H2O <=> Phenylacetaldehyde + Ammonia + Hydrogen peroxide (R02613, EC 1.4.3.21). Catalysed by primary-amine oxidase: NQZ71_10590.

Compounds on the reference map, across all species
Pyruvate; Acetyl-CoA; Succinate; L-Phenylalanine; L-Tyrosine; Acetaldehyde; Succinyl-CoA; Fumarate; Phenylpyruvate; trans-Cinnamate; Benzoyl-CoA; Phenylacetyl-CoA; 2-Hydroxy-2,4-pentadienoate; Phenylacetaldehyde; 4-Hydroxyphenylacetate; 3-(2-Hydroxyphenyl)propanoate; trans-2-Hydroxycinnamate; alpha-Oxo-benzeneacetic acid; 3-Oxoadipyl-CoA; D-Phenylalanine; 2-Phenylacetamide; 2-Hydroxy-3-phenylpropenoate; N-Acetyl-L-phenylalanine; 4-Hydroxy-2-oxopentanoate; 3-(2,3-Dihydroxyphenyl)propanoate; Phenylacetylglutamine; 2-Hydroxy-6-oxonona-2,4-diene-1,9-dioate; Phenethylamine; 3-Hydroxyphenylacetate; Phenylacetylglycine; Phenyllactate; Phenylpropanoate; 2-Hydroxyphenylacetate; Phenylethyl alcohol; 2,6-Dihydroxyphenylacetate; Phenylacetic acid; 3-(3-Hydroxyphenyl)propanoic acid; cis-3-(Carboxy-ethyl)-3,5-cyclo-hexadiene-1,2-diol; trans-3-Hydroxycinnamate; cis-3-(3-Carboxyethenyl)-3,5-cyclohexadiene-1,2-diol; trans-2,3-Dihydroxycinnamate; 2-Hydroxy-6-ketononatrienedioate; 5-Carboxy-2-pentenoyl-CoA; (3S)-3-Hydroxyadipyl-CoA; Phenylglyoxylyl-CoA; 3-Oxo-5,6-dehydrosuberyl-CoA; 3-Oxo-5,6-dehydrosuberyl-CoA semialdehyde; 2-Oxepin-2(3H)-ylideneacetyl-CoA; 2-(1,2-Epoxy-1,2-dihydrophenyl)acetyl-CoA

Related pathways
* Glycolysis / Gluconeogenesis; Citrate cycle (TCA cycle); Tyrosine metabolism; Benzoate degradation; Phenylalanine, tyrosine and tryptophan biosynthesis; Styrene degradation
